One subsystem of EMBL GEMs Lactobacillus hominis DSM 23910 CRBIP 24 179 type strain CRBIP 24 179, a genome-scale metabolic model of Lactobacillus hominis DSM 23910 CRBIP 24 179 type strain CRBIP 24 179: 4 reactions and 1 gene.
The model file names no subsystems; reactions are grouped by the subsystem or pathway that their identifiers have in BiGG, VMH, KEGG or MetaCyc, so a group may be only a fragment of its pathway.

reaction | equation | compartment | EC | gene rule | PMID
Fe-enterobactin transport via ton system (extracellular) | Fe-enterobactin [extracellular space] + H+ [periplasm] → H+ [cytosol] + Fe-enterobactin [periplasm] | several | - | - | -
4-hydroxyphenylacetate transport via diffusion (extracellular to periplasm) | 4-Hydroxyphenylacetate [extracellular space] ⇌ 4-Hydroxyphenylacetate [periplasm] | several | - | BN55_RS05980 [WP_040469408_1] | -
Salmochelin S4 Fe III transport via ton system extracellular | H+ [periplasm] + Salmochelin-S4-Fe-III [extracellular space] → H+ [cytosol] + Salmochelin-S4-Fe-III [periplasm] | several | - | - | -
Uridine transport via diffusion (extracellular to periplasm) | Uridine [extracellular space] ⇌ Uridine [periplasm] | several | - | - | -

Subsystem: Transport, Outer Membrane